Organism: Corallococcus coralloides DSM 2259, genome GCF_000255295.1 (Myxococcota); 7 of 12 orthologous groups of one pathway present.

- CpaB, Flp/Tad pilus assembly protein CpaB/RcpC (COG3745): COCOR_RS24250 (WP_014397657.1, 272 aa)
- CpaC, Flp/Tad pilus assembly secretin CpaC/RcpA (COG4964): COCOR_RS00380 (WP_014392934.1, 108 aa), COCOR_RS24685 (WP_014397747.1, 482 aa)
- CpaF, Flp/Tad pilus assembly ATPase CpaF/TadA (COG4962): COCOR_RS03225 (WP_014393492.1, 571 aa), COCOR_RS24680 (WP_014397746.1, 584 aa)
- TadB, Flp/Tad pilus assembly platform protein TadB (COG4965): COCOR_RS24245 (WP_014397656.1, 281 aa)
- TadC, Flp/Tad pilus assembly platform protein TadC (COG2064): COCOR_RS24240 (WP_014397655.1, 296 aa)
- TadD, Flp/Tad pilus assembly pilotin TadD, contains TPR repeats (COG5010): COCOR_RS01065 (WP_014393063.1, 145 aa), COCOR_RS01230 (WP_014393095.1, 522 aa), COCOR_RS06070 (WP_014394063.1, 1090 aa), COCOR_RS11205 (WP_014395079.1, 784 aa), COCOR_RS18865 (WP_014396580.1, 244 aa), COCOR_RS24185 (WP_237726373.1, 628 aa), COCOR_RS28040 (WP_014398409.1, 155 aa), COCOR_RS30735 (WP_014398938.1, 342 aa), COCOR_RS34310 (WP_014399656.1, 523 aa), COCOR_RS39430 (WP_014400674.1, 496 aa), COCOR_RS45295 (WP_014395155.1, 350 aa)
- TadE, Flp/Tad pilus assembly protein TadE/TadG (TadG includes C-terminal von Willebrand factor A (vWFA) domain) (COG4961): COCOR_RS03130 (WP_014393472.1, 264 aa), COCOR_RS05510 (WP_014393950.1, 256 aa), COCOR_RS36020 (WP_014399996.1, 275 aa)
Not found in this genome: CpaA (COG4960), CpaE (COG4963), Flp (COG3847), RcpB (COG6008), TadF (COG6007)

Pathway or system: Flp/Tad pili.
